Salicylate biosynthesis

Organism: Brassica rapa
Source: Plant Reactome R-BRA-1119261; GO: salicylic acid biosynthetic process (GO:0009697)

Inferred computationally, by protein orthology, from the curated rice pathway; names of forms and residue numbers follow that pathway's proteins.

Parent pathway: Secondary metabolism

Steps (the source gives no order):

(1) isochorismate synthase, plastid stroma
Reaction: CRSM => isochorismate
Compartment: plastid stroma
Enzyme or catalyst: Homologues of ICS1, isochorismate synthase activity (EC 5.4.4.2)
Where:
  CRSM = chorismic acid
  isochorismate = isochorismic acid
  Homologues of ICS1 = any of A06p016390.1_BraROA, A02p027590.1_BraROA, A07p047490.1_BraROA, A07p047500.1_BraROA

(2) Phenylalanine ammonia-lyase
Reaction: L-Phe => NH3 + trans-cinnamate
Compartment: cytosol
Enzyme or catalyst: Homologues of phenylalanine ammonia-lyase (LOC_OS04G43760.1), phenylalanine ammonia-lyase activity (EC 4.3.1.24)
Where:
  L-Phe = L-phenylalanine zwitterion
  trans-cinnamate = trans-cinnamic acid
  Homologues of phenylalanine ammonia-lyase (LOC_OS04G43760.1) = any of A04p021020.1_BraROA, A04p033940.1_BraROA, A07p027530.1_BraROA, A09p058880.1_BraROA, A04p007660.1_BraROA, A05p049040.1_BraROA, A05p010420.1_BraROA
Follows, from another pathway: aromatic amino acid transferase (in Phenylalanine biosynthesis I)
Leads on, in another pathway, to: Trans-cinnamate 4-monooxygenase (in Phenylpropanoid biosynthesis, initial reactions)

Genes (11): A02p027590.1_BraROA, A04p007660.1_BraROA, A04p021020.1_BraROA, A04p033940.1_BraROA, A05p010420.1_BraROA, A05p049040.1_BraROA, A06p016390.1_BraROA, A07p027530.1_BraROA, A07p047490.1_BraROA, A07p047500.1_BraROA, A09p058880.1_BraROA